Glycerol degradation via glycerol kinase pathway in Actinomycetospora succinea

Class: Polyol metabolism. Proteins placed by automatic annotation (unreviewed entries).

Sub-pathway: sn-glycerol 3-phosphate from glycerol
Step 1 of 1: glycerol kinase (EC 2.7.1.30). Genes: glpK (EV188_101188, A0A4R6VME3)
  glycerol + ATP = sn-glycerol 3-phosphate + ADP + H(+) [RHEA:21644]
